Organism: Durio zibethinus
Source: MapMan bin assignment (PLAZA 5.0)

Subgroup 1 (8):
Duzib268G1236, Duzib177G0475, Duzib114G0258, Duzib147G0751, Duzib106G1382, Duzib187G1426, Duzib251G0482, Duzib205G1570

Subgroup 2 (10):
Duzib168G2162, Duzib192G0581, Duzib205G1385, Duzib170G0959, Duzib084G0230, Duzib106G0150, Duzib128G0627, Duzib235G0869, Duzib160G0402, Duzib114G0028

MapMan bin: Protein modification > phosphorylation > TKL protein kinase superfamily > LRR-VI protein kinase families
Identifier: 18.4.1.6
Parent bin: Protein modification > phosphorylation > TKL protein kinase superfamily
Child terms with annotated genes: Protein modification > phosphorylation > TKL protein kinase superfamily > LRR-VI protein kinase families > protein kinase (LRR-VI-1) (8); Protein modification > phosphorylation > TKL protein kinase superfamily > LRR-VI protein kinase families > protein kinase (LRR-VI-2) (10)
